Coenzyme metabolism > phylloquinone biosynthesis > 1,4-dihydroxy-2-naphthoyl-CoA thioesterase (MenH/DHNAT)
Olea europaea, MapMan bin assignment (PLAZA 5.0)

Identifier: 7.14.6
Parent bin: Coenzyme metabolism > phylloquinone biosynthesis

Genes assigned to this bin (1):
- Oeu002210.1
